# Phenylalanine, tyrosine and tryptophan biosynthesis - Anthonomus grandis grandis (boll weevil)
KEGG pathway agrg00400
Organism: Anthonomus grandis grandis (boll weevil) (Eukaryotes > Animals > Insects > Coleoptera)
The steps and any description are KEGG's general ones. This genome's genes are matched to them by orthology.
Only part of this genome's gene assignments is listed here.
Class: Metabolism > Amino acid metabolism

[Reactions]
  Phenylpyruvate <=> L-Phenylalanine. L-Phenylalanine + 2-Oxoglutarate <=> Phenylpyruvate + L-Glutamate (R00694, EC 2.6.1.1, 2.6.1.5). Catalysed by tyrosine aminotransferase: 126745513; aspartate aminotransferase, cytoplasmic: Got1 (126743926); aspartate aminotransferase, mitochondrial: Got2 (126745800), 126749414, 126750387.
  3-(4-Hydroxyphenyl)pyruvate <=> L-Tyrosine. L-Tyrosine + 2-Oxoglutarate <=> 3-(4-Hydroxyphenyl)pyruvate + L-Glutamate (R00734, EC 2.6.1.1, 2.6.1.5). Catalysed by tyrosine aminotransferase: 126745513; aspartate aminotransferase, cytoplasmic: Got1; aspartate aminotransferase, mitochondrial: Got2, 126749414, 126750387.
  L-Phenylalanine => L-Tyrosine. Tetrahydrobiopterin + L-Phenylalanine + Oxygen <=> Dihydrobiopterin + L-Tyrosine + H2O (R01795, EC 1.14.16.1). Catalysed by phenylalanine-4-hydroxylase: 126736293.
